thiosulfate disproportionation IV (rhodanese)

Organism: Bifidobacterium breve 689b
Source: Bifidobacterium_breve_689b_PGDB PathoLogic 1.0 (computationally predicted pathway/genome database)

Reactions in order:
1. thiosulfate + hydrogen cyanide => 2 H+ + sulfite + thiocyanate (EC 2.8.1.1; THIOSULFATE-SULFURTRANSFERASE-RXN)
   enzyme: Thiosulfate sulfurtransferase PspE, encoded by pspE (KFKCNJGC_00720)

Genes (1): pspE

Identifier: PWY-5350
Pathway class: Thiosulfate Disproportionation
Evidence: computational
